Pectin degradation in Arachidicoccus rhizosphaerae

Class: Glycan metabolism. Proteins placed by automatic annotation (unreviewed entries).

Sub-pathway: 2-dehydro-3-deoxy-D-gluconate from pectin
Step 1 of 5: pectinesterase (EC 3.1.1.11). Genes: SAMN05192529_11624 (A0A1H4AR06)
  [(1->4)-alpha-D-galacturonosyl methyl ester](n) + n H2O = [(1->4)-alpha-D-galacturonosyl](n) + n methanol + n H(+) [RHEA:22380]
Step 4 of 5: 5-dehydro-4-deoxy-D-glucuronate isomerase (EC 5.3.1.17). Genes: kduI (SAMN05192529_109157, A0A1H3Z000)
  5-dehydro-4-deoxy-D-glucuronate = 3-deoxy-D-glycero-2,5-hexodiulosonate [RHEA:23896]
